Organism: Ascoidea rubescens DSM 1968. Proteins placed by automatic annotation (unreviewed entries).

Sub-pathway: dimethylallyl diphosphate from isopentenyl diphosphate
Step 1 of 1: isopentenyl-diphosphate Delta-isomerase (EC 5.3.3.2). Genes: ASCRUDRAFT_8196 (A0A1D2VIG5)
  isopentenyl diphosphate = dimethylallyl diphosphate [RHEA:23284]

Pathway: dimethylallyl diphosphate biosynthesis (isoprenoid biosynthesis) in Ascoidea rubescens DSM 1968.
